9597 (GEMsforTrophicLevels): Valine, leucine, and isoleucine metabolism
Organism: Pan paniscus
58 reactions and 73 genes.

reaction | equation | compartment | EC | gene rule | PMID
HMR_3747 | AKG + valine -> 3-methyl-2-oxobutyrate + glutamate | cytosol | 2.6.1.42 | BCAT1 | -
Formation of 2-Hydroxy-Isovalerate | 3-methyl-2-oxobutyrate + H+ + NADH <-> NAD+ + 2-Hydroxy-Isovalerate | cytosol | 1.1.1.27 | (LDHB and LDHA) or LDHAL6B or LDHAL6A or UEVLD or LDHB or LDHC or LDHA | 1429566
HMR_3777 | AKG + isoleucine -> 2-oxo-3-methylvalerate + glutamate | cytosol | 2.6.1.42 | BCAT1 | -
Formation of 2-Hydroxy-3-Methyl-Valerate | 2-oxo-3-methylvalerate + H+ + NADH <-> NAD+ + 2-Hydroxy-3-Methyl-Valerate | cytosol | 1.1.1.27 | (LDHB and LDHA) or LDHAL6B or LDHAL6A or UEVLD or LDHB or LDHC or LDHA | 1429566
HMR_4797 | 2-methyl-3-oxopropanoate + H2O + NAD+ -> 2 H+ + methylmalonate + NADH | cytosol | 1.2.1.3 | ALDH1B1 or ALDH2 or ALDH3A2 or ALDH9A1 | 10947204, 10989432, 1527093, 16683190, 8120000, 8155713, 8634152, 9787093
HMR_6923 | AKG + leucine -> 4-methyl-2-oxopentanoate + glutamate | cytosol | 2.6.1.42, 2.6.1.6 | BCAT1 | -
HMR_6924 | 4-methyl-2-oxopentanoate + O2 -> beta-hydroxy-beta-methylbutyrate + CO2 | cytosol | 1.13.11.- | ALOX12B or ALOXE3 or IDO2 | 11027593
HMR_6925 | 4-methyl-2-oxopentanoate + H+ + NADH <-> alpha-hydroxyisocaproic acid + NAD+ | cytosol | 1.1.1.- | SDR9C7 or HSD17B11 or HSD11B1L or RDH13 or AKR1B15 or SDR42E2 or HSD3B7 or ADH5 or MDH1B or AKR1B10 or HSD17B8 or AKR1C4 or HTATIP2 or SDR16C5 or LOC100986729 or CTBP1 or SDR42E1 or ENSPPAG00000033270 or HSD11B2 or CBR4 or WWOX or HSD17B14 or BDH2 or LOC100976049 or RDH10 or RDH12 | 6434570, 6688766
HMR_6927 | 2-methylglutaconic acid + CoA + H+ <-> 2-methylglutaconyl-CoA + H2O | mitochondria | 6.4.1.4 | MCCC1 and MCCC2 | 7059658
HMR_6926 | 2-methylglutaconyl-CoA + ADP + H+ + Pi <-> ATP + HCO3- + tiglyl-CoA | mitochondria | 6.4.1.4 | MCCC1 and MCCC2 | 7059658
HMR_3208 | ATP + HCO3- + propanoyl-CoA -> ADP + H+ + methylmalonyl-CoA + Pi | mitochondria | 6.4.1.3 | PCCA and PCCB | 2740237, 6765947
HMR_3213 | methylmalonyl-CoA -> (R)-methylmalonyl-CoA | mitochondria | 5.1.99.1 | MCEE | 11481338, 2862845, 3071715, 13934211
HMR_3215 | (R)-methylmalonyl-CoA -> succinyl-CoA | mitochondria | 5.4.99.2 | MMUT | 2453061, 6124211, 9285782
HMR_8787 | H+ + methylmalonyl-CoA -> CO2 + propanoyl-CoA | mitochondria | 4.1.1.9 | MLYCD | -
HMR_3211 | propanoyl-CoA + ubiquinone -> acrylyl-CoA + ubiquinol | mitochondria | 1.3.8.7 | ACADM | 10502673, 3597357, 4062874
HMR_3796 | AMP + H+ + propanoyl-CoA <-> CoA + propinol adenylate | mitochondria | 6.2.1.1, 6.2.1.17 | ACSS1 or ACSS3 or ACSS2 | 10843999, 1924964, 2009071, 2884217, 7341659
(S)-Methylmalonyl Coenzyme A Hydrolase | H2O + methylmalonyl-CoA <-> CoA + H+ + methylmalonate | mitochondria | 3.1.2.17 | - | 3071714, 6885824
HMR_3763 | CoA + H+ + methylmalonate -> (R)-methylmalonyl-CoA + H2O | mitochondria | 3.1.2.17, 1.2.1.18 | ALDH6A1 | 3071714, 6885824
HMR_3773 | 3-methylcrotonyl-CoA + ATP + HCO3- -> 3-methylglutaconyl-CoA + ADP + H+ + Pi | mitochondria | 6.4.1.4 | MCCC1 and MCCC2 | 11401427
HMR_3775 | 3-methylglutaconyl-CoA + H2O <-> HMG-CoA | mitochondria | 4.2.1.18 | ENSPPAG00000038663 | 3071703
Formation of 3-Methyl-Glutaconate | 3-methylglutaconyl-CoA + H2O -> CoA + H+ + 3-Methyl-Glutaconate | mitochondria | - | - | 7603789
HMR_3783 | 2-methylbutyryl-CoA + ubiquinone <-> tiglyl-CoA + ubiquinol | mitochondria | 1.3.8.1, 1.3.99.12 | ACADS or ACADSB | 6401712
HMR_3785 | H2O + tiglyl-CoA -> (S)-3-hydroxy-2-methylbutyryl-CoA | mitochondria | 4.2.1.17 | ECHS1 and EHHADH and HADHA | 10671535, 12467702
HMR_3823 | (S)-3-hydroxy-2-methylbutyryl-CoA + NAD+ <-> 2-methylacetoacetyl-CoA + H+ + NADH | mitochondria | 1.1.1.178, 1.1.1.35 | HSD17B10 or HADH | 10329704, 7639524, 8687463
HMR_3206 | 2-methylacetoacetyl-CoA + CoA -> acetyl-CoA + propanoyl-CoA | mitochondria | 2.3.1.16 | ACAA2 and HADHB and HADHA | 10064897, 1121274, 15043762, 2575092, 6378901, 7958339
Acetylation of Isoleucine | acetyl-CoA + isoleucine -> CoA + H+ + Acetyl Isoleucine (Chemspider Id: 9964364) | mitochondria | - | - | 24816252
Acetylation of Leucine | acetyl-CoA + leucine -> CoA + H+ + N-Acetylleucine | mitochondria | - | - | 24816252
Formation of 2-Methyl-3-Hydroxy-Butyrate | (S)-3-hydroxy-2-methylbutyryl-CoA + H2O -> CoA + H+ + 2-Methyl-3-Hydroxy-Butyrate | mitochondria | - | - | 10755375, 1861461, 8487503
HMR_3769 | 3-methylcrotonyl-CoA + ubiquinol <-> isovaleryl-CoA + ubiquinone | mitochondria | 1.3.8.4 | IVD | 3597357, 9214289
HMR_3790 | 2-methyl-3-oxopropanoate + H2O + O2 -> H+ + H2O2 + methylmalonate | cytosol | 1.2.3.1 | AOX1 | 11569919, 16143537
3-Hydroxyisobutyryl Coenzyme A Hydrolase, Mitochondrial | H2O + (S)-3-Hydroxyisobutyryl Coenzyme A -> 3-hydroxyisobutyrate + CoA + H+ | mitochondria | 3.1.2.4 | - | 8824301
HMR_3757 | 3-hydroxyisobutyrate + NAD+ -> 2-methyl-3-oxopropanoate + H+ + NADH | mitochondria | 1.1.1.31, 1.1.1.35 | HSD17B10 or HADH or HIBADH | 10329704, 10989433, 16466957, 16794601, 6773478, 8313870, 8687463
HMR_3761 | 2-methyl-3-oxopropanoate + CoA + NAD+ -> (R)-methylmalonyl-CoA + H+ + NADH | mitochondria | 1.2.1.18 | ALDH6A1 | 10989432, 2768248
HMR_3795 | 2-methyl-3-oxopropanoate + CoA + NAD+ -> CO2 + NADH + propanoyl-CoA | mitochondria | 1.2.1.27 | ALDH6A1 | 10989432, 1527093, 2768248, 8120000
HMR_8088 | 2-methyl-3-oxopropanoate + glutamate <-> AKG + L-3-amino-isobutanoate | mitochondria | 2.6.1.22 | ABAT | -
HMR_3744 | AKG + valine -> 3-methyl-2-oxobutyrate + glutamate | mitochondria | 2.6.1.42 | BCAT2 | 12234469, 12504794, 8938168, 9681479, 974100
HMR_3748 | 3-methyl-2-oxobutyrate + CoA + NAD+ -> CO2 + isobutyryl-CoA + NADH | mitochondria | 1.2.1.25 | BCKDHA and TMEM91 and BCKDHB | -
HMR_6417 | CoA + S-(2-methylpropanoyl)-dihydrolipoamide <-> dihydrolipoamide + isobutyryl-CoA | mitochondria | 2.3.1.168 | DBT | 9665099, 2699399
HMR_3751 | isobutyryl-CoA + ubiquinone -> methacrylyl-CoA + ubiquinol | mitochondria | 1.3.8.1, 1.3.99.12 | ACADS or ACADSB | 12855692, 6401712, 6874697, 3597357
HMR_3753 | H2O + methacrylyl-CoA -> 3-hydroxyisobutyryl-CoA | mitochondria | 4.2.1.17 | ECHS1 and EHHADH and HADHA | 10671535, 12467702
HMR_3755 | 3-hydroxyisobutyryl-CoA + H2O -> 3-hydroxyisobutyrate + CoA + H+ | mitochondria | 3.1.2.4 | HIBCH | 11580916, 8188708
HMR_6416 | 3-methyl-2-oxobutyrate + H+ + lipoamide -> CO2 + S-(2-methylpropanoyl)-dihydrolipoamide | mitochondria | 1.2.4.4 | BCKDHA and TMEM91 and BCKDHB | 11839747, 12387880, 15576032
HMR_3792 | 2-methyl-3-oxopropanoate + glutamate <-> AKG + D-3-amino-isobutanoate | mitochondria | 2.6.1.22, 2.6.1.40 | ABAT or AGXT2 | 5773299
HMR_3778 | AKG + isoleucine -> 2-oxo-3-methylvalerate + glutamate | mitochondria | 2.6.1.42 | BCAT2 | 12234469, 12504794, 8938168, 9681479, 974100
HMR_6419 | 2-oxo-3-methylvalerate + H+ + lipoamide -> CO2 + S-(2-methylbutanoyl)-dihydrolipoamide | mitochondria | 1.2.4.4 | BCKDHA and TMEM91 and BCKDHB | 11839747, 12387880, 15576032
HMR_6420 | CoA + S-(2-methylbutanoyl)-dihydrolipoamide -> 2-methylbutyryl-CoA + dihydrolipoamide | mitochondria | 2.3.1.168 | DBT | 1943690
HMR_3780 | 2-oxo-3-methylvalerate + CoA + NAD+ -> 2-methylbutyryl-CoA + CO2 + NADH | mitochondria | 1.2.1.25 | BCKDHA and TMEM91 and BCKDHB | -
HMR_3765 | AKG + leucine -> 4-methyl-2-oxopentanoate + glutamate | mitochondria | 2.6.1.42, 2.6.1.6 | BCAT2 | 12234469, 12504794, 8938168, 9681479, 974100
HMR_6421 | 4-methyl-2-oxopentanoate + H+ + lipoamide -> CO2 + S-(3-methylbutanoyl)-dihydrolipoamide | mitochondria | 1.2.4.4 | BCKDHA and TMEM91 and BCKDHB | 11839747, 12387880, 15576032
HMR_6422 | CoA + S-(3-methylbutanoyl)-dihydrolipoamide -> dihydrolipoamide + isovaleryl-CoA | mitochondria | 2.3.1.168 | DBT | 1943690
HMR_3767 | 4-methyl-2-oxopentanoate + CoA + NAD+ -> CO2 + isovaleryl-CoA + NADH | mitochondria | 1.2.1.25 | BCKDHA and TMEM91 and BCKDHB | -
HMR_3759 | 2-methyl-3-oxopropanoate + H2O + NAD+ -> 2 H+ + methylmalonate + NADH | mitochondria | 1.2.1.3, 1.2.3.1 | AOX1 or ALDH1B1 or ALDH2 or ALDH3A2 or ALDH9A1 | 10947204, 10989432, 1527093, 16683190, 8120000, 8155713, 8634152, 9787093
Methylmalonyl Coenzyme A Decarboxylase | H+ + methylmalonyl-CoA -> CO2 + propanoyl-CoA | cytosol | 4.1.1.9 | MLYCD | 12123667, 12955715
Methylmalonyl Coenzyme A Decarboxylase, Peroxisomal | H+ + methylmalonyl-CoA -> CO2 + propanoyl-CoA | peroxisome | 4.1.1.9 | MLYCD | 12123667, 12955715
Glycine N-Acyltransferase, Phenylacetate | glycine + phenylacetyl-CoA -> CoA + H+ + Phenylacetylglycine_phacgly | cytosol | 2.3.1.13 | - | -
Formation of 3-Hydroxy-3-Methyl-Glutarate | H2O + HMG-CoA -> CoA + H+ + 3-Hydroxy-3-Methyl-Glutarate | cytosol | - | - | 11755680, 20470824
Formation of 3-Methyl-Glutarate | H+ + NADPH + 3-Methyl-Glutaconate -> NADP+ + 3-Methyl-Glutarate | cytosol | - | - | 20882351, 21050883
Formation of 3-Hydroxy-Isovalerate | H2O + 3-Hydroxyisovaleryl Coenzyme A -> CoA + H+ + 3-Hydroxyisovaleric Acid | mitochondria | - | - | 4684367, 7116632